L-histidine biosynthesis in Streptomyces mimosae

Class: Amino-acid biosynthesis. Proteins placed by automatic annotation (unreviewed entries).

Sub-pathway: L-histidine from 5-phospho-alpha-D-ribose 1-diphosphate
Step 1 of 9: ATP phosphoribosyltransferase (EC 2.4.2.17). Genes: hisG (FH607_021650, A0A5N6A324)
  1-(5-phospho-beta-D-ribosyl)-ATP + diphosphate = 5-phospho-alpha-D-ribose 1-diphosphate + ATP [RHEA:18473]
Step 2 of 9: phosphoribosyl-ATP diphosphatase (EC 3.6.1.31). Genes: hisE (FH607_021645, A0A5N6A1V0)
  1-(5-phospho-beta-D-ribosyl)-ATP + H2O = 1-(5-phospho-beta-D-ribosyl)-5'-AMP + diphosphate + H(+) [RHEA:22828]
Step 3 of 9: phosphoribosyl-AMP cyclohydrolase (EC 3.5.4.19); phosphoribosyl-ATP diphosphatase (EC 3.6.1.31). Genes: hisI (FH607_005660, A0A5N6AIQ1)
  1-(5-phospho-beta-D-ribosyl)-5'-AMP + H2O = 1-(5-phospho-beta-D-ribosyl)-5-[(5-phospho-beta-D-ribosylamino)methylideneamino]imidazole-4-carboxamide [RHEA:20049]
  1-(5-phospho-beta-D-ribosyl)-ATP + H2O = 1-(5-phospho-beta-D-ribosyl)-5'-AMP + diphosphate + H(+) [RHEA:22828]
Step 4 of 9: 1-(5-phosphoribosyl)-5-[(5-phosphoribosylamino)methylideneamino]imidazole-4-carboxamide isomerase (EC 5.3.1.16); phosphoribosylanthranilate isomerase (EC 5.3.1.24). Genes: priA (FH607_005530, A0A5N6AMR0)
  1-(5-phospho-beta-D-ribosyl)-5-[(5-phospho-beta-D-ribosylamino)methylideneamino]imidazole-4-carboxamide = 5-[(5-phospho-1-deoxy-D-ribulos-1-ylimino)methylamino]-1-(5-phospho-beta-D-ribosyl)imidazole-4-carboxamide [RHEA:15469]
  N-(5-phospho-beta-D-ribosyl)anthranilate = 1-(2-carboxyphenylamino)-1-deoxy-D-ribulose 5-phosphate [RHEA:21540]
Step 5 of 9: imidazole glycerol-phosphate synthase (EC 4.3.2.10). Genes: hisF (FH607_005540, A0A5N6AIN2)
  5-[(5-phospho-1-deoxy-D-ribulos-1-ylimino)methylamino]-1-(5-phospho-beta-D-ribosyl)imidazole-4-carboxamide + L-glutamine = D-erythro-1-(imidazol-4-yl)glycerol 3-phosphate + 5-amino-1-(5-phospho-beta-D-ribosyl)imidazole-4-carboxamide + L-glutamate + H(+) [RHEA:24793]
Step 5 of 9: imidazole glycerol-phosphate synthase (EC 4.3.2.10); glutaminase (EC 3.5.1.2). Genes: hisH (FH607_005525, A0A5N6AKH0)
  5-[(5-phospho-1-deoxy-D-ribulos-1-ylimino)methylamino]-1-(5-phospho-beta-D-ribosyl)imidazole-4-carboxamide + L-glutamine = D-erythro-1-(imidazol-4-yl)glycerol 3-phosphate + 5-amino-1-(5-phospho-beta-D-ribosyl)imidazole-4-carboxamide + L-glutamate + H(+) [RHEA:24793]
  L-glutamine + H2O = L-glutamate + NH4(+) [RHEA:15889]
Step 6 of 9: imidazoleglycerol-phosphate dehydratase (EC 4.2.1.19). Genes: hisB (FH607_005520, A0A5N6AJ53)
  D-erythro-1-(imidazol-4-yl)glycerol 3-phosphate = 3-(imidazol-4-yl)-2-oxopropyl phosphate + H2O [RHEA:11040]
Step 7 of 9: histidinol-phosphate transaminase (EC 2.6.1.9). Genes: hisC (FH607_005515, A0A5N6AKW3)
  L-histidinol phosphate + 2-oxoglutarate = 3-(imidazol-4-yl)-2-oxopropyl phosphate + L-glutamate [RHEA:23744]
Step 8 of 9: histidinol-phosphatase (EC 3.1.3.15); inositol-phosphate phosphatase (EC 3.1.3.25). Genes: hisN (FH607_002215, A0A5N6ATS7)
  L-histidinol phosphate + H2O = L-histidinol + phosphate [RHEA:14465]
  a myo-inositol phosphate + H2O = myo-inositol + phosphate [RHEA:24056]
Step 9 of 9: histidinol dehydrogenase (EC 1.1.1.23). Genes: hisD (FH607_005510, A0A5N6AKP2)
  L-histidinol + 2 NAD(+) + H2O = L-histidine + 2 NADH + 3 H(+) [RHEA:20641]
